UMP biosynthesis via de novo pathway in Aspergillus cristatus

Class: Pyrimidine metabolism. Proteins placed by automatic annotation (unreviewed entries).

Sub-pathway: (S)-dihydroorotate from bicarbonate
Step 2 of 3: aspartate carbamoyltransferase (EC 2.1.3.2); carbamoyl-phosphate synthase (glutamine-hydrolyzing) (EC 6.3.5.5); carbamoyl-phosphate synthase (ammonia) (EC 6.3.4.16); glutaminase (EC 3.5.1.2). Genes: SI65_05133 (A0A1E3BGN9)
  carbamoyl phosphate + L-aspartate = N-carbamoyl-L-aspartate + phosphate + H(+) [RHEA:20013]
  hydrogencarbonate + L-glutamine + 2 ATP + H2O = carbamoyl phosphate + L-glutamate + 2 ADP + phosphate + 2 H(+) [RHEA:18633]
  hydrogencarbonate + NH4(+) + 2 ATP = carbamoyl phosphate + 2 ADP + phosphate + 2 H(+) [RHEA:18029]
  L-glutamine + H2O = L-glutamate + NH4(+) [RHEA:15889]

Sub-pathway: orotate from (S)-dihydroorotate (quinone route)
Step 1 of 1: dihydroorotate dehydrogenase (quinone) (EC 1.3.5.2). Genes: SI65_08057 (A0A1E3B6G1)
  (S)-dihydroorotate + a quinone = orotate + a quinol [RHEA:30187]

Sub-pathway: UMP from orotate
Step 1 of 2: orotate phosphoribosyltransferase (EC 2.4.2.10). Genes: SI65_08089 (A0A1E3B6J7)
  orotidine 5'-phosphate + diphosphate = orotate + 5-phospho-alpha-D-ribose 1-diphosphate [RHEA:10380]
Step 2 of 2: orotidine-5'-phosphate decarboxylase (EC 4.1.1.23). Genes: SI65_03627 (A0A1E3BI00)
  orotidine 5'-phosphate + H(+) = UMP + CO2 [RHEA:11596]

Not placed at a step:
Other members. Genes: SI65_02785 (A0A1E3BMC4)
